L-lysine biosynthesis via DAP pathway in Alcanivorax nanhaiticus

Class: Amino-acid biosynthesis. Proteins placed by automatic annotation (unreviewed entries).

Sub-pathway: (S)-tetrahydrodipicolinate from L-aspartate
Step 1 of 4: aspartate kinase (EC 2.7.2.4). Genes: Y5S_00401 (A0A095SQW4)
  L-aspartate + ATP = 4-phospho-L-aspartate + ADP [RHEA:23776]
Step 2 of 4: aspartate-semialdehyde dehydrogenase (EC 1.2.1.11). Genes: asd (Y5S_03516, A0A095SF47)
  L-aspartate 4-semialdehyde + phosphate + NADP(+) = 4-phospho-L-aspartate + NADPH + H(+) [RHEA:24284]
Step 3 of 4: 4-hydroxy-tetrahydrodipicolinate synthase (EC 4.3.3.7). Genes: dapA (Y5S_00465, A0A095TUB3), dapA (Y5S_02131, A0A095UQE6)
  L-aspartate 4-semialdehyde + pyruvate = (2S,4S)-4-hydroxy-2,3,4,5-tetrahydrodipicolinate + H2O + H(+) [RHEA:34171]
Step 4 of 4: 4-hydroxy-tetrahydrodipicolinate reductase (EC 1.17.1.8). Genes: dapB (Y5S_01528, A0A095SLB6)
  (S)-2,3,4,5-tetrahydrodipicolinate + NADP(+) + H2O = (2S,4S)-4-hydroxy-2,3,4,5-tetrahydrodipicolinate + NADPH + H(+) [RHEA:35331]
  (S)-2,3,4,5-tetrahydrodipicolinate + NAD(+) + H2O = (2S,4S)-4-hydroxy-2,3,4,5-tetrahydrodipicolinate + NADH + H(+) [RHEA:35323]

Sub-pathway: LL-2,6-diaminopimelate from (S)-tetrahydrodipicolinate (succinylase route)
Step 1 of 3: 2,3,4,5-tetrahydropyridine-2,6-dicarboxylate N-succinyltransferase (EC 2.3.1.117). Genes: dapD (Y5S_00864, A0A095USZ8)
  (S)-2,3,4,5-tetrahydrodipicolinate + succinyl-CoA + H2O = (S)-2-succinylamino-6-oxoheptanedioate + CoA [RHEA:17325]
Step 3 of 3: succinyl-diaminopimelate desuccinylase (EC 3.5.1.18). Genes: dapE (Y5S_00863, A0A095SMU9)
  N-succinyl-(2S,6S)-2,6-diaminopimelate + H2O = (2S,6S)-2,6-diaminopimelate + succinate [RHEA:22608]

Sub-pathway: DL-2,6-diaminopimelate from LL-2,6-diaminopimelate
Step 1 of 1: diaminopimelate epimerase (EC 5.1.1.7). Genes: dapF (Y5S_03165, A0A095SGQ9)
  (2S,6S)-2,6-diaminopimelate = meso-2,6-diaminopimelate [RHEA:15393]

Sub-pathway: L-lysine from DL-2,6-diaminopimelate
Step 1 of 1: diaminopimelate decarboxylase (EC 4.1.1.20). Genes: lysA (Y5S_03160, A0A095SGQ5)
  meso-2,6-diaminopimelate + H(+) = L-lysine + CO2 [RHEA:15101]
